Organism: Blautia hansenii DSM 20583. Proteins placed by automatic annotation (unreviewed entries).

Sub-pathway: 5-aminolevulinate from L-glutamyl-tRNA(Glu)
Step 1 of 2: glutamyl-tRNA reductase (EC 1.2.1.70). Genes: hemA (BLAHAN_05813, C9L8U1)
  (S)-4-amino-5-oxopentanoate + tRNA(Glu) + NADP(+) = L-glutamyl-tRNA(Glu) + NADPH + H(+) [RHEA:12344]
Step 2 of 2: glutamate-1-semialdehyde 2,1-aminomutase (EC 5.4.3.8). Genes: hemL (BLAHAN_05818, C9L8U6)
  (S)-4-amino-5-oxopentanoate = 5-aminolevulinate [RHEA:14265]

Sub-pathway: coproporphyrinogen-III from 5-aminolevulinate
Step 1 of 4: porphobilinogen synthase (EC 4.2.1.24). Genes: hemB (BLAHAN_05817, C9L8U5)
  2 5-aminolevulinate = porphobilinogen + 2 H2O + H(+) [RHEA:24064]

Pathway: protoporphyrin-IX biosynthesis (porphyrin-containing compound metabolism) in Blautia hansenii DSM 20583.
